A KEGG organism pathway
Organism: Echinicola vietnamensis (Prokaryotes > Bacteria > Bacteroidota > Echinicola)
The steps and any description are KEGG's general ones. This genome's genes are matched to them by orthology.

## Reaction sequence 1 (genes listed for only part of it)
(1) GTP => 2,5-Diamino-6-(5-phospho-D-ribosylamino)pyrimidin-4(3H)-one. GTP + 4 H2O <=> Formate + 2,5-Diamino-6-(5-phospho-D-ribosylamino)pyrimidin-4(3H)-one + 2 Orthophosphate (R00425, EC 3.5.4.25). Catalysed by 3,4-dihydroxy 2-butanone 4-phosphate synthase / GTP cyclohydrolase II: Echvi_3385.
(2) 2,5-Diamino-6-(5-phospho-D-ribosylamino)pyrimidin-4(3H)-one => 5-Amino-6-(5'-phosphoribosylamino)uracil. 2,5-Diamino-6-(5-phospho-D-ribosylamino)pyrimidin-4(3H)-one + H2O <=> 5-Amino-6-(5'-phosphoribosylamino)uracil + Ammonia (R03459, EC 3.5.4.26). Catalysed by diaminohydroxyphosphoribosylaminopyrimidine deaminase / 5-amino-6-(5-phosphoribosylamino)uracil reductase: Echvi_0964.
(3) 5-Amino-6-(5'-phosphoribosylamino)uracil => 5-Amino-6-(5'-phospho-D-ribitylamino)uracil. 5-Amino-6-(5'-phospho-D-ribitylamino)uracil + NADP+ <=> 5-Amino-6-(5'-phosphoribosylamino)uracil + NADPH + H+ (R03458, EC 1.1.1.193). Catalysed by diaminohydroxyphosphoribosylaminopyrimidine deaminase / 5-amino-6-(5-phosphoribosylamino)uracil reductase: Echvi_0964.
(4) 5-Amino-6-(5'-phospho-D-ribitylamino)uracil => 5-Amino-6-(1-D-ribitylamino)uracil. Reaction R07280. No gene is listed for this step.
(5) New starting compound: D-Ribulose 5-phosphate => L-3,4-Dihydroxybutan-2-one 4-phosphate. D-Ribulose 5-phosphate <=> L-3,4-Dihydroxybutan-2-one 4-phosphate + Formate (R07281, EC 4.1.99.12). Catalysed by 3,4-dihydroxy 2-butanone 4-phosphate synthase / GTP cyclohydrolase II: Echvi_3385.
(6) 5-Amino-6-(1-D-ribitylamino)uracil + L-3,4-Dihydroxybutan-2-one 4-phosphate => 6,7-Dimethyl-8-(D-ribityl)lumazine. 5-Amino-6-(1-D-ribitylamino)uracil + L-3,4-Dihydroxybutan-2-one 4-phosphate <=> 6,7-Dimethyl-8-(D-ribityl)lumazine + 2 H2O + Orthophosphate (R04457, EC 2.5.1.78). Catalysed by 6,7-dimethyl-8-ribityllumazine synthase: Echvi_1219.
(7) 6,7-Dimethyl-8-(D-ribityl)lumazine => Riboflavin. 2 6,7-Dimethyl-8-(D-ribityl)lumazine <=> Riboflavin + 5-Amino-6-(1-D-ribitylamino)uracil (R00066, EC 2.5.1.9). Catalysed by riboflavin synthase: Echvi_3720.
(8) Riboflavin => FMN. ATP + Riboflavin <=> ADP + FMN (R00549, EC 2.7.1.26). Catalysed by riboflavin kinase / FMN adenylyltransferase: Echvi_3273.
(9) FMN => FAD. ATP + FMN <=> Diphosphate + FAD (R00161, EC 2.7.7.2). Catalysed by riboflavin kinase / FMN adenylyltransferase: Echvi_3273.

## Further reactions
  Dimethylallyl diphosphate => Dimethylallyl phosphate. Dimethylallyl diphosphate + H2O <=> Dimethylallyl phosphate + Orthophosphate (R12896, EC 3.6.1.-). Catalysed by ADP-ribose diphosphatase: Echvi_2194.
  Prenol => Dimethylallyl phosphate. Prenol + ATP <=> Dimethylallyl phosphate + ADP (R12897, EC 2.7.1.-). Catalysed by hydroxyethylthiazole kinase: Echvi_0217.

This pathway is Riboflavin metabolism - Echinicola vietnamensis.
KEGG pathway evi00740
Class: Metabolism > Metabolism of cofactors and vitamins
